A KEGG organism pathway
Organism: Halococcoides cellulosivorans (Prokaryotes > Archaea > Methanobacteriota > Halococcoides)
The steps and any description are KEGG's general ones. This genome's genes are matched to them by orthology.

Reactions:
- Succinate + Quinone => Fumarate + Hydroquinone. Quinone + Succinate <=> Hydroquinone + Fumarate (R02164, EC 1.3.5.1). Catalysed by succinate dehydrogenase flavoprotein subunit: HARCEL1_03110; succinate dehydrogenase iron-sulfur subunit: HARCEL1_10535; succinate dehydrogenase cytochrome b subunit: sdhC (HARCEL1_10545); succinate dehydrogenase membrane anchor subunit: HARCEL1_10540.
- Ubiquinone + NADH + H+ => Ubiquinol + NAD+. Ubiquinone + NADH + H+ + 4 H+ <=> Ubiquinol + NAD+ + 4 H+ (R11945, EC 7.1.1.2). Catalysed by NADH-quinone oxidoreductase subunit B: HARCEL1_04950; NADH-quinone oxidoreductase subunit C: HARCEL1_02945; NADH-quinone oxidoreductase subunit E: HARCEL1_01225; NADH-quinone oxidoreductase subunit H: HARCEL1_02935, HARCEL1_04960; NADH-quinone oxidoreductase subunit I: HARCEL1_04965; NADH-quinone oxidoreductase subunit J: HARCEL1_02915; NADH-quinone oxidoreductase subunit K: HARCEL1_04875; NADH-quinone oxidoreductase subunit L: HARCEL1_02905, HARCEL1_04880; NADH-quinone oxidoreductase subunit M: HARCEL1_04885; NADH-quinone oxidoreductase subunit N: HARCEL1_04890; NADH-quinone oxidoreductase subunit C/D: HARCEL1_04955.

Other genes on the map:
- HARCEL1_04445: NADH dehydrogenase FAD-containing subunit [K03885; EC 1.6.5.9]
- HARCEL1_07680: protoheme IX farnesyltransferase [K02257; EC 2.5.1.141]
- HARCEL1_07670: heme-copper oxidase subunit III [K02276; EC 7.1.1.9]
- HARCEL1_07000: cytochrome-c oxidase [K02274; EC 7.1.1.9]
- coxB (HARCEL1_07675): cytochrome c oxidase subunit II [K02275; EC 7.1.1.9]
- HARCEL1_06975: hypothetical protein [K02259; EC 1.17.99.9]
- HARCEL1_06930: cytochrome ubiquinol oxidase subunit I [K00425; EC 7.1.1.7]
- HARCEL1_06925: cytochrome D ubiquinol oxidase subunit II [K00426; EC 7.1.1.7]
- HARCEL1_11370: ATP synthase subunit A [K02117; EC 7.1.2.2, 7.2.2.1]
- HARCEL1_11375: V-type ATP synthase subunit B [K02118]
- HARCEL1_11360: V-type ATP synthase subunit C [K02119]
- HARCEL1_02160: V-type ATP synthase subunit D [K02120]
- HARCEL1_11355: V-type ATP synthase subunit E [K02121]
- HARCEL1_11365: V-type ATP synthase subunit F [K02122]
- HARCEL1_11325: V-type ATP synthase subunit H [K02107]
- HARCEL1_11330: V-type ATP synthase subunit I [K02123]
- HARCEL1_11350: hypothetical protein [K02124]
- HARCEL1_02875: inorganic pyrophosphatase [K01507; EC 3.6.1.1]

The pathway described above: Oxidative phosphorylation - Halococcoides cellulosivorans
KEGG pathway harc00190
Class: Metabolism > Energy metabolism

Modules complete in this genome:
- Succinate dehydrogenase, prokaryotes (M00149)
- Cytochrome c oxidase, prokaryotes (M00155)
- V/A-type ATPase, prokaryotes (M00159)
